# Protein translocation > mitochondrion > outer mitochondrion membrane TOM translocation system > component Tom6

Organism: Medicago truncatula
Source: MapMan bin assignment (PLAZA 5.0)

Genes assigned to this bin (1):
- Medtr4g068710

Identifier: 23.2.1.2
Parent bin: Protein translocation > mitochondrion > outer mitochondrion membrane TOM translocation system
